Coenzyme A biosynthesis in Sphingomonas lacunae

Class: Cofactor biosynthesis. Proteins placed by automatic annotation (unreviewed entries).

Sub-pathway: CoA from (R)-pantothenate
Step 1 of 5: pantothenate kinase (EC 2.7.1.33). Genes: coaX (GV829_11060, A0A6M4AUY4)
  (R)-pantothenate + ATP = (R)-4'-phosphopantothenate + ADP + H(+) [RHEA:16373]
Step 3 of 5: phosphopantothenoylcysteine decarboxylase (EC 4.1.1.36); phosphopantothenate--cysteine ligase (CTP) (EC 6.3.2.5). Genes: coaBC (GV829_14155, A0A6M4AYI4)
  N-[(R)-4-phosphopantothenoyl]-L-cysteine + H(+) = (R)-4'-phosphopantetheine + CO2 [RHEA:16793]
  (R)-4'-phosphopantothenate + L-cysteine + CTP = N-[(R)-4-phosphopantothenoyl]-L-cysteine + CMP + diphosphate + H(+) [RHEA:19397]
Step 4 of 5: pantetheine-phosphate adenylyltransferase (EC 2.7.7.3). Genes: coaD (GV829_01120, A0A6M4AQ50)
  (R)-4'-phosphopantetheine + ATP + H(+) = 3'-dephospho-CoA + diphosphate [RHEA:19801]
Step 5 of 5: dephospho-CoA kinase (EC 2.7.1.24). Genes: coaE (GV829_04895, A0A6M4AUW8)
  3'-dephospho-CoA + ATP = ADP + CoA + H(+) [RHEA:18245]
